# RNA processing > mRNA silencing > miRNA pathway

Organism: Setaria viridis
Source: MapMan bin assignment (PLAZA 5.0)

RNA processing > mRNA silencing > miRNA pathway > DCL1-HYL1 miRNA biogenesis complex (8):
LOC117865631, LOC117866871, LOC117852309, LOC117866891, LOC117853682, LOC117862166, LOC117866868, LOC117839242

RNA processing > mRNA silencing > miRNA pathway > pri-miRNA-DCL1 association factor (DAWDLE) (1):
LOC117848207

RNA processing > mRNA silencing > miRNA pathway > pri-miRNA recruitment factor (STV1) (4):
- LOC117846359 (large ribosomal subunit protein eL24)
- LOC117857366 (large ribosomal subunit protein eL24)
- LOC117837432 (large ribosomal subunit protein eL24)
- LOC117850864 (large ribosomal subunit protein eL24)

RNA processing > mRNA silencing > miRNA pathway > HYL1-interacting scaffold factor (CARP9) (1):
Sevir.9G517900

RNA processing > mRNA silencing > miRNA pathway > miRNA nuclear export factor (HASTY) (1):
LOC117856796

RNA processing > mRNA silencing > miRNA pathway > miRNA nuclease (SDN1) (2):
LOC117864190 LOC117864971

RNA processing > mRNA silencing > miRNA pathway > miRNA recruiting factor (AGO1/AGO10) (5):
- LOC117852317 (protein argonaute PNH1)
- LOC117841691 (protein argonaute 1C)
- LOC117848567 (protein argonaute 1B)
- LOC117852646 (protein argonaute 1D)
- LOC117865828 (protein argonaute 1B)

RNA processing > mRNA silencing > miRNA pathway > AGO1-regulatory protein (SQN) (2):
LOC117839024, LOC117854224

RNA processing > mRNA silencing > miRNA pathway > miRNA uridylation and cytidylation (4):
LOC117838179, LOC117852532, LOC117857409, LOC117857410

Identifier: 16.9.2
Parent bin: RNA processing > mRNA silencing
Child terms with annotated genes: RNA processing > mRNA silencing > miRNA pathway > DCL1-HYL1 miRNA biogenesis complex (8); RNA processing > mRNA silencing > miRNA pathway > pri-miRNA-DCL1 association factor (DAWDLE) (1); RNA processing > mRNA silencing > miRNA pathway > pri-miRNA recruitment factor (STV1) (4); RNA processing > mRNA silencing > miRNA pathway > HYL1-interacting scaffold factor (CARP9) (1); RNA processing > mRNA silencing > miRNA pathway > miRNA nuclear export factor (HASTY) (1); RNA processing > mRNA silencing > miRNA pathway > miRNA nuclease (SDN1) (2); RNA processing > mRNA silencing > miRNA pathway > miRNA recruiting factor (AGO1/AGO10) (5); RNA processing > mRNA silencing > miRNA pathway > AGO1-regulatory protein (SQN) (2); RNA processing > mRNA silencing > miRNA pathway > miRNA uridylation and cytidylation (4)
